LPS core biosynthesis in Stenotrophomonas tumulicola

Class: Bacterial outer membrane biogenesis. Proteins placed by automatic annotation (unreviewed entries).

Member: lipid IVA 3-deoxy-D-manno-octulosonic acid transferase (EC 2.4.99.12). Genes: waaA (H4O11_07550, A0A7W3IH42)
  lipid IVA (E. coli) + CMP-3-deoxy-beta-D-manno-octulosonate = alpha-Kdo-(2->6)-lipid IVA (E. coli) + CMP + H(+) [RHEA:28066]
Member: 3-deoxy-D-manno-octulosonic acid kinase (EC 2.7.1.166). Genes: kdkA (H4O11_09185, A0A7W3FM02)
  an alpha-Kdo-(2->6)-lipid IVA + ATP = a 4-O-phospho-alpha-Kdo-(2->6)-lipid IVA + ADP + H(+) [RHEA:74271]
